# Phenylalanine, tyrosine and tryptophan biosynthesis - Cellulomonas chengniuliangii
KEGG pathway cche00400
Organism: Cellulomonas chengniuliangii (Prokaryotes > Bacteria > Actinomycetota > Cellulomonas)
Projected from a reference pathway through KEGG orthologs, so not all of it need apply to this organism.
Class: Metabolism > Amino acid metabolism

Shikimate pathway, phosphoenolpyruvate + erythrose-4P => chorismate (module M00022, partly present)
1) Phosphoenolpyruvate + D-Erythrose 4-phosphate => 2-Dehydro-3-deoxy-D-arabino-heptonate 7-phosphate. Phosphoenolpyruvate + D-Erythrose 4-phosphate + H2O <=> 2-Dehydro-3-deoxy-D-arabino-heptonate 7-phosphate + Orthophosphate (R01826, EC 2.5.1.54). Catalysed by 3-deoxy-7-phosphoheptulonate synthase: NP064_08855.
2) 2-Dehydro-3-deoxy-D-arabino-heptonate 7-phosphate => 3-Dehydroquinate. 2-Dehydro-3-deoxy-D-arabino-heptonate 7-phosphate <=> 3-Dehydroquinate + Orthophosphate (R03083, EC 4.2.3.4). Catalysed by 3-dehydroquinate synthase: aroB (NP064_07950).
3) 3-Dehydroquinate <=> 3-Dehydroshikimate. 3-Dehydroquinate <=> 3-Dehydroshikimate + H2O (R03084, EC 4.2.1.10). Catalysed by 3-dehydroquinate dehydratase I: aroD (NP064_08175).
4) 3-Dehydroshikimate <=> Shikimate. Reaction R02413. No gene is listed for this step.
5) Shikimate => Shikimate 3-phosphate. ATP + Shikimate <=> ADP + Shikimate 3-phosphate (R02412, EC 2.7.1.71). Catalysed by shikimate kinase: NP064_07945, NP064_08250.
6) Shikimate 3-phosphate <=> 5-O-(1-Carboxyvinyl)-3-phosphoshikimate. Phosphoenolpyruvate + Shikimate 3-phosphate <=> Orthophosphate + 5-O-(1-Carboxyvinyl)-3-phosphoshikimate (R03460, EC 2.5.1.19). Catalysed by 3-phosphoshikimate 1-carboxyvinyltransferase: aroA (NP064_11695).
7) 5-O-(1-Carboxyvinyl)-3-phosphoshikimate => Chorismate. 5-O-(1-Carboxyvinyl)-3-phosphoshikimate <=> Chorismate + Orthophosphate (R01714, EC 4.2.3.5). Catalysed by chorismate synthase: aroC (NP064_07940).

Tryptophan biosynthesis, chorismate => tryptophan (module M00023, partly present)
1) Chorismate => Anthranilate. Chorismate + Ammonia <=> Anthranilate + Pyruvate + H2O (R00985, EC 4.1.3.27). Catalysed by anthranilate synthase component I: NP064_06730. Alternatively: Chorismate + L-Glutamine <=> Anthranilate + Pyruvate + L-Glutamate (R00986, EC 4.1.3.27). Catalysed by anthranilate synthase component I: NP064_06730.
2) Anthranilate <=> N-(5-Phospho-D-ribosyl)anthranilate. N-(5-Phospho-D-ribosyl)anthranilate + Diphosphate <=> Anthranilate + 5-Phospho-alpha-D-ribose 1-diphosphate (R01073, EC 2.4.2.18). Catalysed by anthranilate phosphoribosyltransferase: trpD (NP064_08900).
3) N-(5-Phospho-D-ribosyl)anthranilate <=> 1-(2-Carboxyphenylamino)-1-deoxy-D-ribulose 5-phosphate (R03509, EC 5.3.1.24). Catalysed by phosphoribosyl isomerase A: priA (NP064_09670).
4) 1-(2-Carboxyphenylamino)-1-deoxy-D-ribulose 5-phosphate <=> Indoleglycerol phosphate. 1-(2-Carboxyphenylamino)-1-deoxy-D-ribulose 5-phosphate <=> Indoleglycerol phosphate + CO2 + H2O (R03508, EC 4.1.1.48). Catalysed by indole-3-glycerol phosphate synthase: trpC (NP064_06760).
5) Indoleglycerol phosphate <=> L-Tryptophan. L-Serine + Indoleglycerol phosphate <=> L-Tryptophan + D-Glyceraldehyde 3-phosphate + H2O (R02722, EC 4.2.1.20). Catalysed by tryptophan synthase alpha chain: trpA (NP064_06770); tryptophan synthase beta chain: trpB (NP064_06765); tryptophan synthase beta chain: NP064_15940.

Phenylalanine biosynthesis, chorismate => phenylpyruvate => phenylalanine (module M00024, partly present)
1) Chorismate <=> Prephenate (R01715, EC 5.4.99.5). Catalysed by chorismate mutase: NP064_10640.
2) Prephenate => Phenylpyruvate. Prephenate <=> Phenylpyruvate + H2O + CO2 (R01373, EC 4.2.1.51). Catalysed by prephenate dehydratase: pheA (NP064_00735).
3) Phenylpyruvate <=> L-Phenylalanine. L-Phenylalanine + 2-Oxoglutarate <=> Phenylpyruvate + L-Glutamate (R00694, EC 2.6.1.1, 2.6.1.9). Catalysed by aspartate aminotransferase: NP064_13760; histidinol-phosphate aminotransferase: NP064_09690, hisC (NP064_15740).

Tyrosine biosynthesis, chorismate => HPP => tyrosine (module M00025, partly present)
1) Chorismate <=> Prephenate. Reaction R01715 (NP064_10640), as in step 1 of module M00024.
2) Prephenate <=> 3-(4-Hydroxyphenyl)pyruvate. Prephenate + NAD+ <=> 3-(4-Hydroxyphenyl)pyruvate + CO2 + NADH + H+ (R01728, EC 1.3.1.12). Catalysed by prephenate dehydrogenase: NP064_07235.
3) 3-(4-Hydroxyphenyl)pyruvate <=> L-Tyrosine. L-Tyrosine + 2-Oxoglutarate <=> 3-(4-Hydroxyphenyl)pyruvate + L-Glutamate (R00734, EC 2.6.1.1, 2.6.1.9). Catalysed by aspartate aminotransferase: NP064_13760; histidinol-phosphate aminotransferase: NP064_09690, hisC.

Further reactions
- L-Arogenate => L-Phenylalanine. L-Arogenate <=> L-Phenylalanine + H2O + CO2 (R00691, EC 4.2.1.51). Catalysed by prephenate dehydratase: pheA.
- Indoleglycerol phosphate <=> Indole. Indoleglycerol phosphate <=> Indole + D-Glyceraldehyde 3-phosphate (R02340, EC 4.2.1.20). Catalysed by tryptophan synthase alpha chain: trpA; tryptophan synthase beta chain: trpB; tryptophan synthase beta chain: NP064_15940.
- Indole => L-Tryptophan. L-Serine + Indole <=> L-Tryptophan + H2O (R00674, EC 4.2.1.20). Catalysed by tryptophan synthase alpha chain: trpA; tryptophan synthase beta chain: trpB; tryptophan synthase beta chain: NP064_15940.
